A KEGG organism pathway
Organism: Vulpes lagopus (Arctic fox) (Eukaryotes > Animals > Mammals > Carnivora)
The steps and any description are KEGG's general ones. This genome's genes are matched to them by orthology.

Interactions and regulation (reference wiring, genes placed by orthology):
- Calcium cation activates TRPC1.
- Serotonin activates HTR2A/HTR2C/HTR2B.
- HTR2A/HTR2C/HTR2B activates GNAQ.
- GNAQ activates PLCB3 group (PLCB3, PLCB2, PLCB1, PLCB4).
- PLCB3 group activates D-myo-Inositol 1,4,5-trisphosphate.
- D-myo-Inositol 1,4,5-trisphosphate activates ITPR1/ITPR2/ITPR3.
- Serotonin activates HTR3A, HTR4/HTR6/HTR7, HTR1B group (HTR1B, HTR1F, HTR1E, HTR1D, HTR1A) and HTR5A/121482030 [HTR5].
- HTR2A/HTR2C/HTR2B activates CACNA1C group (CACNA1C, CACNA1D, CACNA1F, CACNA1S).
- GNAQ activates PLA2G4A group (PLA2G4A, PLA2G4F, PLA2G4D, PLA2G4E, 121484241 [PLA2G4]).
- HTR5A/121482030 [HTR5] activates GNAI1 group (GNAI1, GNAI3, GNAI2, GNAO1, GNB1, GNB2, GNB3, GNB4, GNB5, GNG2, GNG3, GNG4, GNG5, GNG7, GNG8, GNG10, GNG11, GNG12, GNG14, GNG13, GNGT1, GNGT2, 121495222 [GNG5], 121494658 [GNG10]).
- GNAI1 group activates PLCB3 group and KCNJ6/KCNJ9/KCNJ5.
- GNAI1 group inhibits CACNA1A/CACNA1B and ADCY5.
- HTR1B group activates GNAI1 group.
- HTR4/HTR6/HTR7 activates 121477898 [GNAS]/121477899 [GNAS].
- 121477898 [GNAS]/121477899 [GNAS] activates ADCY5.
- Diacylglycerol activates PRKCA/PRKCB/PRKCG.
- Calcium cation activates PRKCA/PRKCB/PRKCG.
- PTGS1/PTGS2 indirectly inhibits ADCY5.
- PRKCA/PRKCB/PRKCG inhibits CASP3.
- Calcium cation indirectly activates HRAS/KRAS/NRAS and DUSP1.
- DUSP1 inhibits MAPK1/MAPK3 by dephosphorylation.
- MAPK1/MAPK3 activates PRKCA/PRKCB/PRKCG.
- HRAS/KRAS/NRAS activates ARAF/BRAF/RAF1.
- ARAF/BRAF/RAF1 activates MAP2K1.
- MAP2K1 activates MAPK1/MAPK3 by phosphorylation.
- RAPGEF3 activates 3',5'-Cyclic AMP.
- 3',5'-Cyclic AMP activates PRKACB/PRKACA.

Genes:
- MAOB (121482886): amine oxidase [flavin-containing] B [K00274; EC 1.4.3.4]
- MAOA (121482950): amine oxidase [flavin-containing] A [K00274; EC 1.4.3.4]
- 121500195: polyunsaturated fatty acid lipoxygenase ALOX12 [K00458; EC 1.13.11.31]
- 121500376: polyunsaturated fatty acid lipoxygenase ALOX15 isoform X1 [K00460; EC 1.13.11.33]
- ALOX5 (121483983): polyunsaturated fatty acid 5-lipoxygenase isoform X1 [K00461; EC 1.13.11.34]
- TPH1 (121476514): tryptophan 5-hydroxylase 1 [K00502; EC 1.14.16.4]
- TPH2 (121491914): tryptophan 5-hydroxylase 2 [K00502; EC 1.14.16.4]
- PTGS1 (121474119): prostaglandin G/H synthase 1 [K00509; EC 1.14.99.1]
- DDC (121472052): aromatic-L-amino-acid decarboxylase isoform X1 [K01593; EC 4.1.1.28, 4.1.1.105]
- CASP3 (121489913): caspase-3 isoform X1 [K02187; EC 3.4.22.56]
- PRKCA (121473288): protein kinase C alpha type isoform X1 [K02677; EC 2.7.11.13]
- HRAS (121472124): GTPase HRas isoform X1 [K02833]
- HTR1B (121474286): 5-hydroxytryptamine receptor 1 [K04153]
- HTR1F (121479469): 5-hydroxytryptamine receptor 1 [K04153]
- HTR1E (121496613): 5-hydroxytryptamine receptor 1 [K04153]
- HTR1D (121497426): 5-hydroxytryptamine receptor 1 [K04153]
- HTR1A (121497929): 5-hydroxytryptamine receptor 1 [K04153]
- HTR2A (121476802): 5-hydroxytryptamine receptor 2 [K04157]
- HTR2C (121483307): 5-hydroxytryptamine receptor 2 [K04157]
- HTR2B (121497293): 5-hydroxytryptamine receptor 2 [K04157]
- HTR4 (121486107): 5-hydroxytryptamine receptor 4 [K04160]
- 121482030: 5-hydroxytryptamine receptor 5 [K04161]
- HTR5A (121489818): 5-hydroxytryptamine receptor 5 [K04161]
- HTR6 (121497536): 5-hydroxytryptamine receptor 6 [K04162]
- HTR7 (121485143): 5-hydroxytryptamine receptor 7 [K04163]
- CACNA1A (121495291): voltage-dependent P/Q-type calcium channel subunit alpha-1A isoform X1 [K04344]
- PRKACB (121486651): cAMP-dependent protein kinase catalytic subunit beta isoform X1 [K04345; EC 2.7.11.11]
- PRKACA (121495416): cAMP-dependent protein kinase catalytic subunit alpha [K04345; EC 2.7.11.11]
- GNG12 (121486284): guanine nucleotide-binding protein G(I)/G(S)/G(O) subunit gamma-12 [K04347]
- GNG14 (121495892): putative guanine nucleotide-binding protein G(I)/G(S)/G(O) subunit gamma-14 [K04347]
- BRAF (121489076): serine/threonine-protein kinase B-raf isoform X1 [K04365; EC 2.7.11.1]
- RAF1 (121494281): RAF proto-oncogene serine/threonine-protein kinase isoform X1 [K04366; EC 2.7.11.1]
- MAP2K1 (121484067): dual specificity mitogen-activated protein kinase kinase 1 isoform X1 [K04368; EC 2.7.12.2]
- MAPK1 (121475510): mitogen-activated protein kinase 1 [K04371; EC 2.7.11.24]
- MAPK3 (121486545): mitogen-activated protein kinase 3 [K04371; EC 2.7.11.24]
- APP (121479288): amyloid-beta precursor protein isoform X1 [K04520]
- GNAO1 (121496666): guanine nucleotide-binding protein G(o) subunit alpha isoform X1 [K04534]
- GNB1 (121499545): guanine nucleotide-binding protein G(I)/G(S)/G(T) subunit beta-1 [K04536]
- GNB2 (121486810): guanine nucleotide-binding protein G(I)/G(S)/G(T) subunit beta-2 [K04537]
- GNB4 (121477336): guanine nucleotide-binding protein subunit beta-4 [K04538]
- GNB5 (121485344): guanine nucleotide-binding protein subunit beta-5 [K04539]
- GNG3 (121501542): guanine nucleotide-binding protein G(I)/G(S)/G(O) subunit gamma-3 [K04540]
- GNG4 (121486114): guanine nucleotide-binding protein G(I)/G(S)/G(O) subunit gamma-4 [K04541]
- GNG5 (121488211): guanine nucleotide-binding protein G(I)/G(S)/G(O) subunit gamma-5 [K04542]
- 121495222: guanine nucleotide-binding protein G(I)/G(S)/G(O) subunit gamma-5-like [K04542]
- GNG7 (121495300): guanine nucleotide-binding protein G(I)/G(S)/G(O) subunit gamma-7 [K04543]
- GNG8 (121485331): guanine nucleotide-binding protein G(I)/G(S)/G(O) subunit gamma-8 [K04544]
- 121494658: LOW QUALITY PROTEIN: guanine nucleotide-binding protein G(I)/G(S)/G(O) subunit gamma-10-like [K04545]
- GNG10 (121494721): guanine nucleotide-binding protein G(I)/G(S)/G(O) subunit gamma-10 [K04545]
- GNG11 (121475018): guanine nucleotide-binding protein G(I)/G(S)/G(O) subunit gamma-11 [K04546]
- GNG13 (121488182): guanine nucleotide-binding protein G(I)/G(S)/G(O) subunit gamma-13 isoform X1 [K04547]
- GNGT1 (121475019): guanine nucleotide-binding protein G(T) subunit gamma-T1 [K04548]
- GNGT2 (121473395): guanine nucleotide-binding protein G(I)/G(S)/G(O) subunit gamma-T2 [K04549]
- GNAI1 (121471255): guanine nucleotide-binding protein G(i) subunit alpha-1 [K04630]
- GNAI3 (121487463): guanine nucleotide-binding protein G(i) subunit alpha-3 [K04630]
- GNAI2 (121495419): guanine nucleotide-binding protein G(i) subunit alpha-2 [K04630]
- 121477898: guanine nucleotide-binding protein G(s) subunit alpha isoform X1 [K04632]
- 121477899: neuroendocrine secretory protein 55 [K04632]
- GNAQ (121484745): guanine nucleotide-binding protein G(q) subunit alpha [K04634]
- HTR3A (121500292): 5-hydroxytryptamine receptor 3A isoform X1 [K04819]
- CACNA1B (121473438): voltage-dependent N-type calcium channel subunit alpha-1B isoform X1 [K04849]
- CACNA1C (121479835): voltage-dependent L-type calcium channel subunit alpha-1C isoform X1 [K04850]
- CACNA1D (121494863): voltage-dependent L-type calcium channel subunit alpha-1D isoform X1 [K04851]
- CACNA1F (121483414): voltage-dependent L-type calcium channel subunit alpha-1F isoform X1 [K04853]
- CACNA1S (121493117): voltage-dependent L-type calcium channel subunit alpha-1S isoform X1 [K04857]
- KCND2 (121474471): potassium voltage-gated channel Shal-related subfamily D member 2 [K04892]
- 121474891: potassium voltage-gated channel Shal-related subfamily D member 2 [K04892]
- KCNN2 (121494966): potassium intermediate/small conductance calcium-activated channel subfamily N member 2 [K04943]
- ITPR1 (121495032): inositol 1,4,5-trisphosphate receptor type 1 isoform X1 [K04958]
- ITPR2 (121479635): inositol 1,4,5-trisphosphate receptor type 2 isoform X1 [K04959]
- ITPR3 (121479576): inositol 1,4,5-trisphosphate receptor type 3 isoform X1 [K04960]
- TRPC1 (121478776): transient receptor potential cation channel subfamily C member 1 [K04964]
- KCNJ5 (121500753): G protein-activated inward rectifier potassium channel 4 [K04999]
- KCNJ6 (121479530): G protein-activated inward rectifier potassium channel 2 isoform X1 [K05000]
- KCNJ9 (121501489): G protein-activated inward rectifier potassium channel 3 [K05002]
- SLC6A4 (121472529): solute carrier family 6 (neurotransmitter transporter, serotonin) member 4 [K05037]
- GABRB1 (121474263): gamma-aminobutyric acid receptor subunit beta-1 [K05181]
- GABRB2 (121486108): gamma-aminobutyric acid receptor subunit beta-2 isoform X1 [K05181]
- GABRB3 (121488910): gamma-aminobutyric acid receptor subunit beta-3 isoform X1 [K05181]
- PLCB3 (121472045): 1-phosphatidylinositol 4,5-bisphosphate phosphodiesterase beta-3 [K05858; EC 3.1.4.11]
- PLCB2 (121476506): 1-phosphatidylinositol 4,5-bisphosphate phosphodiesterase beta-2 isoform X1 [K05858; EC 3.1.4.11]
- PLCB1 (121477755): 1-phosphatidylinositol 4,5-bisphosphate phosphodiesterase beta-1 isoform X1 [K05858; EC 3.1.4.11]
- PLCB4 (121478236): 1-phosphatidylinositol 4,5-bisphosphate phosphodiesterase beta-4 isoform X1 [K05858; EC 3.1.4.11]
- 121484666: cytochrome P450 2C23-like isoform X1 [K07413; EC 1.14.14.1]
- 121485285: cytochrome P450 2C21 [K07413; EC 1.14.14.1]
- 121485560: cytochrome P450 2C41 [K07413; EC 1.14.14.1]
- 121490798: cytochrome P450 2D15 isoform X1 [K07414; EC 1.14.14.1]
- 121499260: cytochrome P450 2J2 [K07418; EC 1.14.14.1, 1.14.14.73, 1.14.14.74, 1.14.14.75]
- 121481290: cytochrome P450 4X1-like isoform X1 [K07428; EC 1.14.14.1]
- GNB3 (121479877): guanine nucleotide-binding protein G(I)/G(S)/G(T) subunit beta-3 isoform X1 [K07825]
- GNG2 (121493701): guanine nucleotide-binding protein G(I)/G(S)/G(O) subunit gamma-2 [K07826]
- KRAS (121479900): GTPase KRas isoform X1 [K07827]
- NRAS (121491321): GTPase NRas [K07828]
- RAPGEF3 (121479984): rap guanine nucleotide exchange factor 3 isoform X1 [K08014]
- ALOX12B (121500377): arachidonate 12-lipoxygenase (R-type) [K08021; EC 1.13.11.-]
- ALOX15B (121500300): polyunsaturated fatty acid lipoxygenase ALOX15B isoform X1 [K08022; EC 1.13.11.33, 1.13.11.-]
- ADCY5 (121501047): adenylate cyclase type 5 isoform X1 [K08045; EC 4.6.1.1]
- SLC18A2 (121484057): synaptic vesicular amine transporter isoform X1 [K08155]
- SLC18A1 (121497831): chromaffin granule amine transporter [K08155]
- ARAF (121483180): serine/threonine-protein kinase A-Raf isoform X1 [K08845; EC 2.7.11.1]
- PTGS2 (121497643): prostaglandin G/H synthase 2 [K11987; EC 1.14.99.1]
- PLA2G4A (121473357): cytosolic phospholipase A2 isoform X1 [K16342; EC 3.1.1.4]
- PLA2G4F (121477473): cytosolic phospholipase A2 zeta [K16342; EC 3.1.1.4]
- 121484241: cytosolic phospholipase A2 beta-like isoform X1 [K16342; EC 3.1.1.4]
- PLA2G4D (121485280): cytosolic phospholipase A2 delta [K16342; EC 3.1.1.4]
- PLA2G4E (121485788): cytosolic phospholipase A2 epsilon isoform X1 [K16342; EC 3.1.1.4]
- PRKCB (121487652): protein kinase C beta type isoform X1 [K19662; EC 2.7.11.13]
- PRKCG (121480810): protein kinase C gamma type [K19663; EC 2.7.11.13]
- DUSP1 (121488137): dual specificity protein phosphatase 1 [K21278; EC 3.1.3.16, 3.1.3.48]

The pathway described above: Serotonergic synapse - Vulpes lagopus (Arctic fox)
KEGG pathway vlg04726
Class: Organismal Systems > Nervous system
